Carbohydrate-active enzymes of one genome, by CAZy family (locus or protein name [GenBank protein]).
Glycoside Hydrolases (GH) in 20 proteins; GlycosylTransferases (GT) in 30 proteins; Carbohydrate Esterases (CE) in 3 proteins; Carbohydrate-Binding Modules (CBM) in 5 proteins

GH3
  B2G49_08130 [AQU82572.1]
GH13
  B2G49_09635 [AQU85156.1]
  B2G49_15965 [AQU83946.1]
  B2G49_10650 [AQU83024.1]
  B2G49_09605 [AQU82835.1]
GH20
  B2G49_03225 [AQU81703.1]
GH23
  B2G49_21875 [AQU85001.1]
  B2G49_05005 [AQU82004.1]
GH23+CBM50
  B2G49_07620 [AQU82480.1]
GH24
  B2G49_21485 [AQU84931.1]
GH32
  B2G49_09545 [AQU82826.1]
GH73
  B2G49_19490 [AQU84576.1]
GH103
  B2G49_11090 [AQU83057.1]
  B2G49_08790 [AQU82692.1]
GH186
  B2G49_02830 [AQU81634.1]
GHnc
  B2G49_15430 [AQU83845.1]
  B2G49_05495 [AQU82095.1]
  B2G49_08785 [AQU82691.1]
GT1
  B2G49_09235 [AQU85149.1]
GT2
  B2G49_04320 [AQU81890.1]
  B2G49_04315 [AQU81889.1]
  B2G49_02825 [AQU81633.1]
  B2G49_19125 [AQU84514.1]
  B2G49_13765 [AQU85204.1]
  B2G49_04305 [AQU81887.1]
GT4
  B2G49_13185 [AQU85191.1]
  B2G49_20460 [AQU84757.1]
  B2G49_06675 [AQU82311.1]
  B2G49_02800 [AQU81628.1]
  B2G49_19135 [AQU84516.1]
  B2G49_04310 [AQU81888.1]
GT4+GT2
  B2G49_21030 [AQU84853.1]
GT9
  B2G49_19130 [AQU84515.1]
  B2G49_19145 [AQU84518.1]
  B2G49_19100 [AQU84511.1]
GT26
  B2G49_04125 [AQU81856.1]
GT28
  B2G49_05310 [AQU85104.1]
GT30
  B2G49_19155 [AQU84520.1]
GT32
  B2G49_04130 [AQU81857.1]
  B2G49_19120 [AQU84513.1]
GT51
  B2G49_12985 [AQU83405.1]
  B2G49_12370 [AQU83292.1]
GT81
  B2G49_10685 [AQU83031.1]
GT84+GH189+GH94
  B2G49_02400 [AQU81555.1]
GT107+GT107
  B2G49_04450 [AQU81910.1]
GT119
  B2G49_08795 [AQU82693.1]
GT121
  B2G49_04150 [AQU85079.1]
CE4
  B2G49_16755 [AQU84086.1]
CE9
  B2G49_03200 [AQU81701.1]
CE11
  B2G49_05340 [AQU82065.1]
CBM50
  B2G49_13405 [AQU83480.1]
  B2G49_12510 [AQU83319.1]
  B2G49_04930 [AQU81992.1]
CBM50+CBM50
  B2G49_06915 [AQU85121.1]

This is Halomonas sp. Soap Lake #7.